# Vesicle trafficking > post-Golgi trafficking > coat protein recruiting > ARF-GTPase activation > class I ARF-GAP protein

Organism: Chenopodium quinoa
Source: MapMan bin assignment (PLAZA 5.0)

Genes assigned to this bin (6):
- AUR62012871
- AUR62028845
- LOC110684009 (ADP-ribosylation factor GTPase-activating protein AGD3-like)
- LOC110686869 (ADP-ribosylation factor GTPase-activating protein AGD3-like)
- LOC110702018 (ADP-ribosylation factor GTPase-activating protein AGD4-like)
- LOC110711862 (ADP-ribosylation factor GTPase-activating protein AGD3-like)

Identifier: 22.3.2.3.1
Parent bin: Vesicle trafficking > post-Golgi trafficking > coat protein recruiting > ARF-GTPase activation
